Coenzyme A biosynthesis in Desulfovibrio intestinalis

Class: Cofactor biosynthesis. Proteins placed by automatic annotation (unreviewed entries).

Sub-pathway: CoA from (R)-pantothenate
Step 1 of 5: pantothenate kinase (EC 2.7.1.33). Genes: coaX (HNQ38_002339, A0A7W8FGS2)
  (R)-pantothenate + ATP = (R)-4'-phosphopantothenate + ADP + H(+) [RHEA:16373]
Step 3 of 5: phosphopantothenoylcysteine decarboxylase (EC 4.1.1.36); phosphopantothenate--cysteine ligase (CTP) (EC 6.3.2.5). Genes: coaBC (HNQ38_001707, A0A7W8C4I9)
  N-[(R)-4-phosphopantothenoyl]-L-cysteine + H(+) = (R)-4'-phosphopantetheine + CO2 [RHEA:16793]
  (R)-4'-phosphopantothenate + L-cysteine + CTP = N-[(R)-4-phosphopantothenoyl]-L-cysteine + CMP + diphosphate + H(+) [RHEA:19397]
Step 4 of 5: pantetheine-phosphate adenylyltransferase (EC 2.7.7.3). Genes: coaD (HNQ38_001455, A0A7W8FEZ8)
  (R)-4'-phosphopantetheine + ATP + H(+) = 3'-dephospho-CoA + diphosphate [RHEA:19801]
Step 5 of 5: dephospho-CoA kinase (EC 2.7.1.24). Genes: coaE (HNQ38_000468, A0A7W8BYQ2)
  3'-dephospho-CoA + ATP = ADP + CoA + H(+) [RHEA:18245]
